Cellular respiration > oxidative phosphorylation > cytochrome c reductase complex > peptidase component MPP heterodimer > subunit alpha
Magnolia biondii, MapMan bin assignment (PLAZA 5.0)

Identifier: 2.4.3.3.1
Parent bin: Cellular respiration > oxidative phosphorylation > cytochrome c reductase complex > peptidase component MPP heterodimer

Genes assigned to this bin (3):
- MBI01_g10304_MAGBIO
- MBI04_g06994_MAGBIO
- MBI09_g26162_MAGBIO
